A KEGG organism pathway
Organism: Burkholderia seminalis (Prokaryotes > Bacteria > Betaproteobacteria > Burkholderia)
Projected from a reference pathway through KEGG orthologs, so not all of it need apply to this organism.

Reactions:
* L-Selenocysteine => L-Alanine + Hydrogen selenide. L-Selenocysteine + Reduced acceptor <=> Hydrogen selenide + L-Alanine + Acceptor (R03599, EC 4.4.1.16). Catalysed by cysteine desulfurase / selenocysteine lyase: WJ12_22705.
* Hydrogen selenide => Selenophosphoric acid. ATP + Hydrogen selenide + H2O <=> AMP + Selenophosphoric acid + Orthophosphate (R03595, EC 2.7.9.3). Catalysed by selenide, water dikinase: WJ12_32805.
* L-Seryl-tRNA(Sec) + Selenophosphoric acid => L-Selenocysteinyl-tRNA(Sec). L-Seryl-tRNA(Sec) + Selenophosphoric acid <=> L-Selenocysteinyl-tRNA(Sec) + Orthophosphate (R08219, EC 2.9.1.1). Catalysed by L-seryl-tRNA(Ser) seleniumtransferase: WJ12_25370.
* Selenate => Adenylyl selenate. ATP + Selenate <=> Diphosphate + Adenylyl selenate (R04929, EC 2.7.7.4). Catalysed by sulfate adenylyltransferase subunit 1: WJ12_12425; sulfate adenylyltransferase subunit 2: WJ12_12430.
* L-Selenocystathionine => Selenohomocysteine. L-Selenocystathionine + H2O <=> Selenohomocysteine + Ammonia + Pyruvate (R04941, EC 4.4.1.13). Catalysed by cysteine-S-conjugate beta-lyase: WJ12_08530, WJ12_08920.
* Selenohomocysteine => L-Selenomethionine. Selenohomocysteine + 5-Methyltetrahydropteroyltri-L-glutamate <=> L-Selenomethionine + Tetrahydropteroyltri-L-glutamate (R09365, EC 2.1.1.13, 2.1.1.14). Catalysed by 5-methyltetrahydrofolate--homocysteine methyltransferase: WJ12_14655, WJ12_14660; 5-methyltetrahydropteroyltriglutamate--homocysteine methyltransferase: WJ12_32455.
* L-Selenomethionine => Selenomethionyl-tRNA(Met). ATP + L-Selenomethionine + tRNA(Met) <=> AMP + Diphosphate + Selenomethionyl-tRNA(Met) (R04773, EC 6.1.1.10). Catalysed by methionyl-tRNA synthetase: WJ12_12255.
* Selenite => Hydrogen selenide. Hydrogen selenide + 3 NADP+ + 3 H2O <=> Selenite + 3 NADPH + 5 H+ (R03596, EC 1.8.1.9). Catalysed by thioredoxin reductase (NADPH): WJ12_20610, WJ12_04460.
* Methylselenic acid => Methaneselenol. 2 NADPH + 2 H+ + Methylselenic acid <=> 2 NADP+ + 2 H2O + Methaneselenol (R09372, EC 1.8.1.9). Catalysed by thioredoxin reductase (NADPH): WJ12_20610, WJ12_04460.

The pathway described above: Selenocompound metabolism - Burkholderia seminalis
KEGG pathway bsem00450
Class: Metabolism > Metabolism of other amino acids
